Peptide metabolism in Enterococcus faecalis ERR2230129
Subsystem of AGORA2 Enterococcus faecalis ERR2230129, a genome-scale metabolic model of Enterococcus faecalis ERR2230129, version 2.01. It holds 18 reactions and 2 genes.

reaction | equation | compartment | EC | gene rule | PMID
Hydrolysis of L-alanyl-L-aspartate | L-alanyl-L-aspartate + H2O ⇌ L-alanine + L-aspartate | cytosol | 3.4.11.23 | ERR2230129.contigs.RAST.CDS.995 or ERR2230129.contigs.RAST.CDS.1122 | -
Hydrolysis of L-alanyl-L-glutamine | L-alanyl-L-glutamine + H2O ⇌ L-alanine + L-glutamine | cytosol | 3.4.11.23 | ERR2230129.contigs.RAST.CDS.995 or ERR2230129.contigs.RAST.CDS.1122 | -
Hydrolysis of L-alanyl-L-glutamate | L-alanyl-L-glutamate + H2O ⇌ L-alanine + L-glutamate | cytosol | 3.4.11.23 | ERR2230129.contigs.RAST.CDS.995 or ERR2230129.contigs.RAST.CDS.1122 | -
Hydrolysis of L-alanylglycine | L-alanylglycine + H2O ⇌ L-alanine + Glycine | cytosol | 3.4.11.23 | ERR2230129.contigs.RAST.CDS.995 or ERR2230129.contigs.RAST.CDS.1122 | -
Hydrolysis of L-alanyl-L-histidine | L-alanyl-L-histidine + H2O ⇌ L-alanine + L-histidine | cytosol | 3.4.11.23 | ERR2230129.contigs.RAST.CDS.995 or ERR2230129.contigs.RAST.CDS.1122 | -
Hydrolysis of L-alanyl-L-leucine | L-alanyl-L-leucine + H2O ⇌ L-alanine + L-leucine | cytosol | 3.4.11.23 | ERR2230129.contigs.RAST.CDS.995 or ERR2230129.contigs.RAST.CDS.1122 | -
Hydrolysis of L-alanyl-L-threonine | L-alanyl-L-threonine + H2O ⇌ L-alanine + L-threonine | cytosol | 3.4.11.23 | ERR2230129.contigs.RAST.CDS.995 or ERR2230129.contigs.RAST.CDS.1122 | -
Hydrolysis of L-methionyl-L-alanine | H2O + L-methionyl-L-alanine ⇌ L-alanine + L-methionine | cytosol | 3.4.11.23 | ERR2230129.contigs.RAST.CDS.995 or ERR2230129.contigs.RAST.CDS.1122 | -
Hydrolysis of Glycyl-L-methionine | Glycyl-L-methionine + H2O ⇌ Glycine + L-methionine | cytosol | 3.4.11.23 | ERR2230129.contigs.RAST.CDS.995 or ERR2230129.contigs.RAST.CDS.1122 | -
Hydrolysis of Glycyl-L-asparagine | Glycyl-L-asparagine + H2O ⇌ L-asparagine + Glycine | cytosol | 3.4.11.23 | ERR2230129.contigs.RAST.CDS.995 or ERR2230129.contigs.RAST.CDS.1122 | -
Hydrolysis of Glycyl-L-aspartate | Glycyl-L-aspartate + H2O ⇌ L-aspartate + Glycine | cytosol | 3.4.11.23 | ERR2230129.contigs.RAST.CDS.995 or ERR2230129.contigs.RAST.CDS.1122 | -
Hydrolysis of Glycyl-L-glutamine | Glycyl-L-glutamine + H2O ⇌ L-glutamine + Glycine | cytosol | 3.4.11.23 | ERR2230129.contigs.RAST.CDS.995 or ERR2230129.contigs.RAST.CDS.1122 | -
Hydrolysis of Glycyl-L-glutamate | Glycyl-L-glutamate + H2O ⇌ L-glutamate + Glycine | cytosol | 3.4.11.23 | ERR2230129.contigs.RAST.CDS.995 or ERR2230129.contigs.RAST.CDS.1122 | -
Hydrolysis of Glycylleucine | Glycylleucine + H2O ⇌ Glycine + L-leucine | cytosol | 3.4.11.2 | ERR2230129.contigs.RAST.CDS.995 or ERR2230129.contigs.RAST.CDS.1122 | -
Hydrolysis of Glycylphenylalanine | Glycylphenylalanine + H2O ⇌ Glycine + L-phenylalanine | cytosol | 3.4.11.2 | ERR2230129.contigs.RAST.CDS.995 or ERR2230129.contigs.RAST.CDS.1122 | -
Hydrolysis of Prolylglycine | Glycylproline + H2O ⇌ Glycine + L-proline | cytosol | 3.4.13.18 | ERR2230129.contigs.RAST.CDS.995 or ERR2230129.contigs.RAST.CDS.1122 | -
Hydrolysis of Glycyl-L-tyrosine | Glycyl-L-tyrosine + H2O ⇌ Glycine + L-tyrosine | cytosol | 3.4.11.23 | ERR2230129.contigs.RAST.CDS.995 or ERR2230129.contigs.RAST.CDS.1122 | -
Gly-Cys aminopeptidase | Gly-Cys + H2O → L-cysteine + Glycine | cytosol | - | ERR2230129.contigs.RAST.CDS.995 or ERR2230129.contigs.RAST.CDS.1122 | -

Genes: ERR2230129.contigs.RAST.CDS.995, ERR2230129.contigs.RAST.CDS.1122